Peptidoglycan biosynthesis in Clostridium luticellarii

Class: Cell wall biogenesis. Proteins placed by automatic annotation (unreviewed entries).

Member: D-alanine--D-alanine ligase (EC 6.3.2.4). Genes: ddl (CLLU_19120, A0A2T0BMH7)
  2 D-alanine + ATP = D-alanyl-D-alanine + ADP + phosphate + H(+) [RHEA:11224]
Member: UDP-N-acetylmuramate dehydrogenase (EC 1.3.1.98). Genes: murB (CLLU_06550, A0A2T0BR40)
  UDP-N-acetyl-alpha-D-muramate + NADP(+) = UDP-N-acetyl-3-O-(1-carboxyvinyl)-alpha-D-glucosamine + NADPH + H(+) [RHEA:12248]
Member: glutamate racemase (EC 5.1.1.3). Genes: yrpC (CLLU_13780, A0A2T0BP23)
  L-glutamate = D-glutamate [RHEA:12813]
Member: UDP-N-acetylmuramoyl-L-alanine--D-glutamate ligase (EC 6.3.2.9). Genes: murD (CLLU_30000, A0A2T0BD99)
  UDP-N-acetyl-alpha-D-muramoyl-L-alanine + D-glutamate + ATP = UDP-N-acetyl-alpha-D-muramoyl-L-alanyl-D-glutamate + ADP + phosphate + H(+) [RHEA:16429]
Member: UDP-N-acetylglucosamine 1-carboxyvinyltransferase (EC 2.5.1.7). Genes: murAB (CLLU_13820, A0A2T0BP30), murAA (CLLU_08500, A0A2T0BQS1)
  phosphoenolpyruvate + UDP-N-acetyl-alpha-D-glucosamine = UDP-N-acetyl-3-O-(1-carboxyvinyl)-alpha-D-glucosamine + phosphate [RHEA:18681]
Member: UDP-N-acetylmuramate--L-alanine ligase (EC 6.3.2.8). Genes: murC (CLLU_13650, A0A2T0BP07)
  UDP-N-acetyl-alpha-D-muramate + L-alanine + ATP = UDP-N-acetyl-alpha-D-muramoyl-L-alanine + ADP + phosphate + H(+) [RHEA:23372]
Member: UDP-N-acetylmuramoyl-L-alanyl-D-glutamate--2,6-diaminopimelate ligase (EC 6.3.2.13). Genes: murE (CLLU_03870, A0A2T0BRT6)
  UDP-N-acetyl-alpha-D-muramoyl-L-alanyl-D-glutamate + meso-2,6-diaminopimelate + ATP = UDP-N-acetyl-alpha-D-muramoyl-L-alanyl-gamma-D-glutamyl-meso-2,6-diaminopimelate + ADP + phosphate + H(+) [RHEA:23676]
Member: peptidoglycan glycosyltransferase (EC 2.4.99.28). Genes: ponA (CLLU_22330, A0A2T0BLK2), ftsW_3 (CLLU_12480, A0A2T0BPG3)
  [GlcNAc-(1->4)-Mur2Ac(oyl-L-Ala-gamma-D-Glu-L-Lys-D-Ala-D-Ala)](n)-di-trans,octa-cis-undecaprenyl diphosphate + beta-D-GlcNAc-(1->4)-Mur2Ac(oyl-L-Ala-gamma-D-Glu-L-Lys-D-Ala-D-Ala)-di-trans,octa-cis-undecaprenyl diphosphate = [GlcNAc-(1->4)-Mur2Ac(oyl-L-Ala-gamma-D-Glu-L-Lys-D-Ala-D-Ala)](n+1)-di-trans,octa-cis-undecaprenyl diphosphate + di-trans,octa-cis-undecaprenyl diphosphate + H(+) [RHEA:23708]
Member: UDP-N-acetylmuramoyl-tripeptide--D-alanyl-D-alanine ligase (EC 6.3.2.10). Genes: murF (CLLU_03860, A0A2T0BRX5)
  D-alanyl-D-alanine + UDP-N-acetyl-alpha-D-muramoyl-L-alanyl-gamma-D-glutamyl-meso-2,6-diaminopimelate + ATP = UDP-N-acetyl-alpha-D-muramoyl-L-alanyl-gamma-D-glutamyl-meso-2,6-diaminopimeloyl-D-alanyl-D-alanine + ADP + phosphate + H(+) [RHEA:28374]
Member: phospho-N-acetylmuramoyl-pentapeptide-transferase (EC 2.7.8.13). Genes: mraY (CLLU_03850, A0A2T0BRS4)
  UDP-N-acetyl-alpha-D-muramoyl-L-alanyl-gamma-D-glutamyl-meso-2,6-diaminopimeloyl-D-alanyl-D-alanine + di-trans,octa-cis-undecaprenyl phosphate = di-trans,octa-cis-undecaprenyl diphospho-N-acetyl-alpha-D-muramoyl-L-alanyl-D-glutamyl-meso-2,6-diaminopimeloyl-D-alanyl-D-alanine + UMP [RHEA:28386]
Member: undecaprenyldiphospho-muramoylpentapeptide beta-N-acetylglucosaminyltransferase (EC 2.4.1.227). Genes: murG (CLLU_17750, A0A2T0BMW3)
  di-trans,octa-cis-undecaprenyl diphospho-N-acetyl-alpha-D-muramoyl-L-alanyl-D-glutamyl-meso-2,6-diaminopimeloyl-D-alanyl-D-alanine + UDP-N-acetyl-alpha-D-glucosamine = di-trans,octa-cis-undecaprenyl diphospho-[N-acetyl-alpha-D-glucosaminyl-(1->4)]-N-acetyl-alpha-D-muramoyl-L-alanyl-D-glutamyl-meso-2,6-diaminopimeloyl-D-alanyl-D-alanine + UDP + H(+) [RHEA:31227]
Member: lipid II isoglutaminyl synthase (glutamine-hydrolyzing) (EC 6.3.5.13); glutaminase (EC 3.5.1.2). Genes: gatD (CLLU_07170, A0A2T0BQT5)
  beta-D-GlcNAc-(1->4)-Mur2Ac(oyl-L-Ala-gamma-D-Glu-L-Lys-D-Ala-D-Ala)-di-trans,octa-cis-undecaprenyl diphosphate + L-glutamine + ATP + H2O = beta-D-GlcNAc-(1->4)-Mur2Ac(oyl-L-Ala-D-isoglutaminyl-L-Lys-D-Ala-D-Ala)-di-trans,octa-cis-undecaprenyl diphosphate + L-glutamate + ADP + phosphate + H(+) [RHEA:57928]
  L-glutamine + H2O = L-glutamate + NH4(+) [RHEA:15889]
Member: lipid II isoglutaminyl synthase (glutamine-hydrolyzing) (EC 6.3.5.13). Genes: murT (CLLU_07180, A0A2T0BQT4)
  beta-D-GlcNAc-(1->4)-Mur2Ac(oyl-L-Ala-gamma-D-Glu-L-Lys-D-Ala-D-Ala)-di-trans,octa-cis-undecaprenyl diphosphate + L-glutamine + ATP + H2O = beta-D-GlcNAc-(1->4)-Mur2Ac(oyl-L-Ala-D-isoglutaminyl-L-Lys-D-Ala-D-Ala)-di-trans,octa-cis-undecaprenyl diphosphate + L-glutamate + ADP + phosphate + H(+) [RHEA:57928]
  beta-D-GlcNAc-(1->4)-Mur2Ac(oyl-L-Ala-gamma-D-O-P-Glu-L-Lys-D-Ala-D-Ala)-di-trans,octa-cis-undecaprenyl diphosphate + NH4(+) = beta-D-GlcNAc-(1->4)-Mur2Ac(oyl-L-Ala-D-isoglutaminyl-L-Lys-D-Ala-D-Ala)-di-trans,octa-cis-undecaprenyl diphosphate + phosphate + H(+) [RHEA:57932]
  beta-D-GlcNAc-(1->4)-Mur2Ac(oyl-L-Ala-gamma-D-Glu-L-Lys-D-Ala-D-Ala)-di-trans,octa-cis-undecaprenyl diphosphate + ATP = beta-D-GlcNAc-(1->4)-Mur2Ac(oyl-L-Ala-gamma-D-O-P-Glu-L-Lys-D-Ala-D-Ala)-di-trans,octa-cis-undecaprenyl diphosphate + ADP [RHEA:59488]
Other members. Genes: CLLU_27540 (A0A2T0BG81), amj (CLLU_26120, A0A2T0BHZ7), dacB_2 (CLLU_12630, A0A2T0BPH0), murJ_2 (CLLU_07740, A0A2T0BQZ8), murJ_1 (CLLU_07660, A0A2T0BR08), dacB_1 (CLLU_03210, A0A2T0BRL8), dacF_1 (CLLU_03270, A0A2T0BRN0), yciB_1 (CLLU_02640, A0A2T0BSE1)
